Path2Models BMID000000141765: Riboflavin metabolism
Organism: Pseudoalteromonas sp. (strain SM9913)
13 reactions and 17 genes.
The model assigns no subsystems; reactions are grouped by the KEGG pathway of their KEGG reaction, so a group may be only a fragment of its pathway. Arrows are two-way because the pipeline did not curate directions.

1. ATP:FMN adenylyltransferase, EC 2.7.7.2
   H(+) + ATP + flavin mononucleotide <=> diphosphate(3-) + FAD  (intracellular)
   Genes: PSM_A0990 or MetaCyc_GH93_1005_MONOMER
   KEGG R00161

2. GTP 7,8-8,9-dihydrolase (diphosphate-forming), EC 3.5.4.25
   3 H2O + GTP <=> 2 H(+) + diphosphate(3-) + formate + 2,5-diamino-4-hydroxy-6-(5-phosphonatoribosylamino)pyrimidine(3-)  (intracellular)
   Genes: PSM_A0576 or PSM_A0704 or MetaCyc_GH93_603_MONOMER or MetaCyc_GH93_584_MONOMER or MetaCyc_GH93_716_MONOMER
   KEGG R00425

3. 2,5-Diamino-6-hydroxy-4-(5-phosphoribosylamino)-pyrimidine 2-aminohydrolase, EC 3.5.4.26
   H(+) + H2O + 2,5-diamino-4-hydroxy-6-(5-phosphonatoribosylamino)pyrimidine(3-) <=> NH4(+) + 5-amino-6-(5-phospho-D-ribosylamino)uracil  (intracellular)
   Genes: PSM_A0702 or MetaCyc_GH93_714_MONOMER
   KEGG R03459

4. 5-amino-6-(5-phosphoribitylamino)uracil:NADP+ 1'-oxidoreductase, EC 1.1.1.193
   H(+) + 5-amino-6-(5-phospho-D-ribosylamino)uracil + NADPH <=> 5-amino-6-(5-phospho-D-ribitylamino)uracil + NADP(+)  (intracellular)
   Genes: PSM_A0702 or MetaCyc_GH93_714_MONOMER
   KEGG R03458

5. R07280, EC 3.1.3.-
   5-amino-6-(D-ribitylamino)uracil + phosphate <=> 5-amino-6-(5-phospho-D-ribitylamino)uracil + H2O  (intracellular)
   KEGG R07280

6. FMNH2:NADP+ oxidoreductase, EC 1.5.1.-, 1.5.1.29, 1.5.1.38, 1.5.1.39
   2 H(+) + flavin mononucleotide + NADPH <=> FMNH2 + NADP(+)  (intracellular)
   Genes: PSM_A0109 or MetaCyc_GH93_3416_MONOMER
   KEGG R05706

7. FMNH2:NAD+ oxidoreductase, EC 1.5.1.-, 1.5.1.29, 1.5.1.39, 1.5.1.41, 1.5.1.42
   2 H(+) + NADH(2-) + flavin mononucleotide <=> FMNH2 + NAD(+)  (intracellular)
   Genes: PSM_A0109
   KEGG R05705

8. D-ribulose 5-phosphate formate-lyase (L-3,4-dihydroxybutan-2-one 4-phosphate-forming), EC 4.1.99.12
   H(+) + 1-deoxy-L-glycero-tetrulose 4-phosphate + formate <=> D-ribulose 5-phosphate(2-)  (intracellular)
   Genes: PSM_A0704 or MetaCyc_GH93_716_MONOMER
   KEGG R07281

9. ATP:riboflavin 5'-phosphotransferase, EC 2.7.1.26
   H(+) + flavin mononucleotide + ADP <=> riboflavin + ATP  (intracellular)
   Genes: PSM_A0990 or MetaCyc_GH93_1005_MONOMER
   KEGG R00549

10. 6,7-Dimethyl-8-(1-D-ribityl)lumazine:6,7-dimethyl-8-(1-D-ribityl)lumazine 2,3-butanediyltransferase, EC 2.5.1.9
   H(+) + riboflavin + 5-amino-6-(D-ribitylamino)uracil <=> H(+) + 2 6,7-dimethyl-8-(1-D-ribityl)lumazine  (intracellular)
   Genes: PSM_A0703 or PSM_A1302 or MetaCyc_GH93_715_MONOMER or MetaCyc_GH93_1326_MONOMER
   KEGG R00066

11. 5-amino-6-(D-ribitylamino)uracil butanedionetransferase, EC 2.5.1.78, 2.5.1.9
   H(+) + 6,7-dimethyl-8-(1-D-ribityl)lumazine + 2 H2O + phosphate <=> H(+) + 1-deoxy-L-glycero-tetrulose 4-phosphate + 5-amino-6-(D-ribitylamino)uracil  (intracellular)
   Genes: PSM_A0705 or MetaCyc_GH93_717_MONOMER
   KEGG R04457

12. CTP:riboflavin 5'-phosphotransferase, EC 2.7.1.161
   H(+) + CDP + flavin mononucleotide <=> riboflavin + CTP(3-)  (intracellular)
   Genes: PSM_A0990
   KEGG R08574

13. GTP 8,9-hydrolase (phosphate-forming), EC 3.5.4.29
   3 H2O + GTP <=> 2 H(+) + 2-amino-5-formylamino-6-(1-D-ribosylamino)pyrimidin-4(3H)-one 5'-phosphate + 2 phosphate  (intracellular)
   Genes: MetaCyc_GH93_603_MONOMER
   KEGG R07306

Genes: PSM_A0704, MetaCyc_GH93_716_MONOMER, PSM_A0990, MetaCyc_GH93_1005_MONOMER, PSM_A0576, MetaCyc_GH93_603_MONOMER, MetaCyc_GH93_584_MONOMER, PSM_A0702, MetaCyc_GH93_714_MONOMER, PSM_A0705, MetaCyc_GH93_717_MONOMER, PSM_A0703, PSM_A1302, MetaCyc_GH93_715_MONOMER, MetaCyc_GH93_1326_MONOMER, PSM_A0109, MetaCyc_GH93_3416_MONOMER